A KEGG organism pathway
Organism: Heterocephalus glaber (naked mole-rat) (Eukaryotes > Animals > Mammals > Rodents)
Genes are placed on KEGG's reference pathway by orthology. The organism may not use every step.

Interactions and regulation (reference wiring, genes placed by orthology):
* GDP binds Hras group (Hras, Kras, Nras, Mras, Rras, Rras2).
* Nf1 activates Hras group.
* Hras group activates Rassf1, Rassf5, Tiam1, Pik3ca group (Pik3ca, Pik3cb, Pik3cd, Pik3r2, Pik3r3, Pik3r1), Afdn, Raf1, Ralgds, Rgl1, Rgl2, Plce1, Rin1 and Ralbp1.
* Hras group inhibits Brap and Rapgef5.
* Rassf5 activates Stk4.
* Rassf1 activates Stk4 and Tiam1.
* Rassf1 binds Rassf5.
* Stk4 binds Stk4.
* Tiam1 activates Rac1/Rac2/Rac3.
* Rac1/Rac2/Rac3 activates Pak1 group (Pak1, Pak2, Pak3, Pak4, Pak5, Pak6) and Rhoa.
* Pik3ca group activates Rac1/Rac2/Rac3.
* Pik3ca group activates Phosphatidylinositol-3,4,5-trisphosphate.
* Phosphatidylinositol-3,4,5-trisphosphate activates Tiam1 and Akt1/Akt2/Akt3.
* Akt1/Akt2/Akt3 activates Ikbkg/Chuk/Ikbkb.
* Akt1/Akt2/Akt3 inhibits Bad and Ralgapa1 group (Ralgapa1, Ralgapa2, Ralgapb, 101701956 [RALGAPA]) by phosphorylation.
* Akt1/Akt2/Akt3 inhibits Foxo4.
* Bad inhibits Bcl2l1/101720105 [BCL2L1].
* Ikbkg/Chuk/Ikbkb activates Nfkb1/Rela.
* Ralgapa1 group inhibits Rala/Ralb.
* Rala/Ralb activates Mapk9/Mapk8/Mapk10, Exoc2, Pld1/Pld2 and Ralbp1.
* Exoc2 activates Tbk1.
* Tbk1 activates Rel.
* Ralbp1 activates Cdc42/101711269 [CDC42] and Rac1/Rac2/Rac3.
* Cdc42/101711269 [CDC42] activates Mapk9/Mapk8/Mapk10.
* Foxo4 activates Faslg.
* Rgl2 activates Rala/Ralb.
* Rgl1 activates Rala/Ralb.
* Ralgds activates Rala/Ralb.
* Raf1 activates Map2k1/Map2k2 by phosphorylation.
* Map2k1/Map2k2 activates Mapk1/Mapk3 by phosphorylation.
* Mapk1/Mapk3 activates Pla1a group (Pla1a, Pla2g3, Pla2g1b, Pla2g10, Pla2g12b, Pla2g5, Pla2g2e, Pla2g2f, Pla2g2c, Pla2g12a, Pla2g4e, Pla2g4f, Jmjd7, Pla2g4d, Pla2g4c, Pla2g4a, Pla2g6, Pla2g16, LOC101725805, LOC101710939, LOC101711672, 101713128 [PLA2G16]), Elk1 and Ets1/Ets2.
* Rapgef5 activates Rap1a/Rap1b/LOC101714409.
* Brap inhibits Ksr1/Ksr2.
* Plce1 activates Diacylglycerol and D-myo-Inositol 1,4,5-trisphosphate.
* Diacylglycerol activates Prkca/Prkcb/Prkcg.
* Ralbp1 activates Arf6/101701143 [ARF6].
* Arf6/101701143 [ARF6] activates Rac1.
* Rin1 activates Abl1/Abl2 and Rab5a/Rab5b/Rab5c.
* Rasa1 group (Rasa1, Rasa2, Rasa3, Rasa4b, Syngap1, Rasal1, Rasal2, Rasal3) activates Hras group.
* Egf group (Egf, Tgfa, Fgf1, Fgf2, Fgf18, Fgf7, Fgf3, Fgf17, Fgf10, Fgf5, Fgf20, Fgf4, Fgf9, Fgf22, Fgf8, Fgf16, Fgf6, Fgf19, Fgf21, Fgf23, Ngf, Bdnf, Ntf3, Ntf4, Ins, Igf1, Igf2, Pdgfa, Pdgfb, Pdgfd, Pdgfc, Csf1, Kitlg, Flt3lg, Vegfa, Vegfb, Pgf, Vegfc, Vegfd, Hgf, Angpt1, Angpt2, Efna5, Efna3, Efna2, Efna1, 101717722 [ANGPT4], 101718402 [ANGPT4], 101718756 [ANGPT4], 101706062 [ANGPT4]) activates Egfr group (Egfr, Fgfr1, Fgfr2, Fgfr3, Fgfr4, Ngfr, Ntrk1, Ntrk2, Insr, Igf1r, Pdgfra, Pdgfrb, Csf1r, Kit, Flt3, Flt1, Flt4, Kdr, Met, Tek, Epha2).
* Egfr group activates Shc1 group (Shc1, Shc2, Shc3, Shc4).
* Shc1 group binds Grb2.
* Grb2 binds Gab1/Gab2 and Ptpn11.
* Grb2 activates Sos1/Sos2.
* Sos1/Sos2 activates Hras group.
* 101714129 [TRBV] activates Zap70.
* Zap70 activates Lat.
* Lat activates Plcg1/Plcg2.
* Plcg1/Plcg2 activates Diacylglycerol.
* Diacylglycerol indirectly activates Rasgrp1 group (Rasgrp1, Rasgrp2, Rasgrp3, Rasgrp4).
* Rasgrp1 group activates Hras group.
* Htr7 activates Gnb1 group (Gnb1, Gnb2, Gnb3, Gnb4, Gnb5, Gng2, Gng3, Gng4, Gng5, Gng7, Gng8, Gng10, Gng11, Gng12, Gng13, Gngt1, Gngt2).
* Htr7 indirectly activates 3',5'-Cyclic AMP and Calcium cation.
* 3',5'-Cyclic AMP activates Prkaca/Prkacb.
* Prkaca/Prkacb activates Rasgrf1/Rasgrf2 by phosphorylation.
* Rasgrf1/Rasgrf2 activates Hras group.
* Gnb1 group activates Rasgrf1/Rasgrf2.
* Calcium cation activates Calm2 group (Calm2, Calm1, Calm3, Calml3, Calml5, Calml6, Calml4, 101714220 [CALM]).
* Calm2 group activates Rasgrf1/Rasgrf2.
* GTP binds Hras group.
* Shoc2 binds Hras group and Raf1.
* Sos1/Sos2 activates Hras/Kras/Nras and Mras.
* Mras activates Rassf5, Pik3ca group, Afdn and Rapgef5.
* Hras/Kras/Nras activates Rassf5, Tiam1, Pik3ca group, Afdn, Raf1, Brap, Ralgds, Plce1 and Rin1.
* Rasgrp1 group activates Hras/Kras/Nras.
* Rasgrf1 activates Hras/Kras/Nras, Mras and Rras.
* Rras activates Rassf5, Pik3ca group, Raf1, Ralgds, Plce1 and Ralbp1.

Genes:
* Egf (106007527): epidermal growth factor [K04357]
* Tgfa (101723712): transforming growth factor alpha [K08774]
* Fgf1 (101717777): fibroblast growth factor 1 [K18496]
* Fgf2 (101720583): fibroblast growth factor 2 [K18497]
* Fgf18 (101718946): fibroblast growth factor 18 [K04358]
* Fgf7 (101714076): fibroblast growth factor 7 [K04358]
* Fgf3 (101710458): fibroblast growth factor 3 [K04358]
* Fgf17 (101707706): fibroblast growth factor 17 [K04358]
* Fgf10 (101707578): fibroblast growth factor 10 [K04358]
* Fgf5 (101700281): fibroblast growth factor 5 [K04358]
* Fgf20 (101701734): fibroblast growth factor 20 [K04358]
* Fgf4 (101711919): fibroblast growth factor 4 [K04358]
* Fgf9 (101701530): fibroblast growth factor 9 [K04358]
* Fgf22 (101720536): fibroblast growth factor 22 [K04358]
* Fgf8 (101699438): fibroblast growth factor 8 [K04358]
* Fgf16 (101716030): fibroblast growth factor 16 [K04358]
* Fgf6 (101722884): fibroblast growth factor 6 [K04358]
* Fgf19 (101710827): fibroblast growth factor 19 [K22603]
* Fgf21 (101717974): fibroblast growth factor 21 [K22429]
* Fgf23 (101713698): fibroblast growth factor 23 [K22428]
* Ngf (101722226): nerve growth factor [K02582]
* Bdnf (101704465): brain derived neurotrophic factor [K04355]
* Ntf3 (101696620): neurotrophin 3 [K04356]
* Ntf4 (101710673): neurotrophin 4 [K12457]
* Ins (101719971): insulin [K04526]
* Igf1 (101707684): insulin like growth factor 1 [K05459]
* Igf2 (101720309): insulin like growth factor 2 [K13769]
* Pdgfa (101725739): platelet derived growth factor subunit A [K04359]
* Pdgfb (101698830): platelet derived growth factor subunit B [K17386]
* Pdgfd (101696768): platelet derived growth factor D [K05450]
* Pdgfc (101710927): platelet derived growth factor C [K05450]
* Csf1 (101709756): colony stimulating factor 1 [K05453]
* Kitlg (101697092): KIT ligand [K05461]
* Flt3lg (101698597): fms related tyrosine kinase 3 ligand [K05454]
* Vegfa (101702403): vascular endothelial growth factor A [K05448]
* Vegfb (101700074): vascular endothelial growth factor B [K16858]
* Pgf (101725085): placental growth factor [K16859]
* Vegfc (101719504): vascular endothelial growth factor C [K05449]
* Vegfd (101726005): vascular endothelial growth factor D [K05449]
* Hgf (101707056): hepatocyte growth factor [K05460]
* Angpt1 (101725800): angiopoietin 1 [K05465]
* Angpt2 (101710564): angiopoietin 2 [K05466]
* 101717722: angiopoietin-4 [K05467]
* 101718402: angiopoietin-4-like [K05467]
* 101718756: angiopoietin-4-like [K05467]
* 101706062: angiopoietin-4-like [K05467]
* Efna5 (101724262): ephrin A5 [K05462]
* Efna3 (101711422): ephrin A4 [K05462]
* Efna2 (101703816): ephrin A2 [K05462]
* Efna3 (101710579): ephrin A3 [K05462]
* Efna1 (101709969): ephrin A1 [K05462]
* Egfr (101723771): epidermal growth factor receptor [K04361; EC 2.7.10.1]
* Fgfr1 (101700324): fibroblast growth factor receptor 1 [K04362; EC 2.7.10.1]
* Fgfr2 (101709077): fibroblast growth factor receptor 2 [K05093; EC 2.7.10.1]
* Fgfr3 (101711651): fibroblast growth factor receptor 3 [K05094; EC 2.7.10.1]
* Fgfr4 (101700214): fibroblast growth factor receptor 4 [K05095; EC 2.7.10.1]
* Ngfr (101724251): nerve growth factor receptor [K02583]
* Ntrk1 (101724441): neurotrophic receptor tyrosine kinase 1 [K03176; EC 2.7.10.1]
* Ntrk2 (101720037): neurotrophic receptor tyrosine kinase 2 [K04360; EC 2.7.10.1]
* Insr (101722168): insulin receptor [K04527; EC 2.7.10.1]
* Igf1r (101710224): insulin like growth factor 1 receptor [K05087; EC 2.7.10.1]
* Pdgfra (101697360): platelet derived growth factor receptor alpha [K04363; EC 2.7.10.1]
* Pdgfrb (101721151): platelet derived growth factor receptor beta [K05089; EC 2.7.10.1]
* Csf1r (101719513): colony stimulating factor 1 receptor [K05090; EC 2.7.10.1]
* Kit (101726400): KIT proto-oncogene receptor tyrosine kinase [K05091; EC 2.7.10.1]
* Flt3 (101713724): fms related tyrosine kinase 3 [K05092; EC 2.7.10.1]
* Flt1 (101711333): fms related tyrosine kinase 1 [K05096; EC 2.7.10.1]
* Flt4 (101702013): fms related tyrosine kinase 4 [K05097; EC 2.7.10.1]
* Kdr (101726029): kinase insert domain receptor [K05098; EC 2.7.10.1]
* Met (101725772): MET proto-oncogene, receptor tyrosine kinase [K05099; EC 2.7.10.1]
* Tek (101710501): TEK receptor tyrosine kinase [K05121; EC 2.7.10.1]
* Epha2 (101714513): EPH receptor A2 [K05103; EC 2.7.10.1]
* Grb2 (101717035): growth factor receptor bound protein 2 [K04364]
* Gab1 (101721604): GRB2 associated binding protein 1 [K09593]
* Gab2 (101719954): GRB2 associated binding protein 2 [K08091]
* Shc1 (101717434): SHC adaptor protein 1 [K06279]
* Shc2 (101723930): SHC adaptor protein 2 [K17447]
* Shc3 (101715363): SHC adaptor protein 3 [K17448]
* Shc4 (101717788): SHC adaptor protein 4 [K17449]
* Ptpn11 (101701336): protein tyrosine phosphatase, non-receptor type 11 [K07293; EC 3.1.3.48]
* Sos1 (101707893): SOS Ras/Rac guanine nucleotide exchange factor 1 [K03099]
* Sos2 (101701753): SOS Ras/Rho guanine nucleotide exchange factor 2 [K03099]
* Plcg1 (101705192): phospholipase C gamma 1 [K01116; EC 3.1.4.11]
* Plcg2 (101715321): phospholipase C gamma 2 [K05859; EC 3.1.4.11]
* Rasgrp1 (101699646): RAS guanyl releasing protein 1 [K04350]
* Rasgrp2 (101714183): RAS guanyl releasing protein 2 [K12361]
* Rasgrp3 (101717811): RAS guanyl releasing protein 3 [K12362]
* Rasgrp4 (101708596): RAS guanyl releasing protein 4 [K12363]
* 101714129: T-cell receptor beta-1 chain C region [K10785]
* Zap70 (101716577): zeta-chain (TCR) associated protein kinase 70kDa [K07360; EC 2.7.10.2]
* Lat (101711455): linker for activation of T-cells [K07362]
* Htr7 (101719078): 5-hydroxytryptamine receptor 7 [K04163]
* Gnb1 (101703108): G protein subunit beta 1 [K04536]
* Gnb2 (101711479): G protein subunit beta 2 [K04537]
* Gnb3 (101718903): G protein subunit beta 3 [K07825]
* Gnb4 (101714761): G protein subunit beta 4 [K04538]
* Gnb5 (101698655): G protein subunit beta 5 [K04539]
* Gng2 (101719408): G protein subunit gamma 2 [K07826]
* Gng3 (101726057): G protein subunit gamma 3 [K04540]
* Gng4 (101696772): G protein subunit gamma 4 [K04541]
* Gng5 (101718403): G protein subunit gamma 5 [K04542]
* Gng7 (101711281): G protein subunit gamma 7 [K04543]
* Gng8 (106007571): G protein subunit gamma 8 [K04544]
* Gng10 (106007577): guanine nucleotide-binding protein G(I)/G(S)/G(O) subunit gamma-10 [K04545]
* Gng11 (101721082): G protein subunit gamma 11 [K04546]
* Gng12 (101725110): G protein subunit gamma 12 [K04347]
* Gng13 (101709292): G protein subunit gamma 13 [K04547]
* Gngt1 (101720513): G protein subunit gamma transducin 1 [K04548]
* Gngt2 (101721190): G protein subunit gamma transducin 2 [K04549]
* Prkaca (101707235): protein kinase cAMP-activated catalytic subunit alpha [K04345; EC 2.7.11.11]
* Prkacb (101721558): protein kinase cAMP-activated catalytic subunit beta [K04345; EC 2.7.11.11]
* Rasgrf1 (101699491): Ras protein specific guanine nucleotide releasing factor 1 [K04349]
* Rasgrf2 (101698054): Ras protein specific guanine nucleotide releasing factor 2 [K12326]
* Grin1 (101720185): glutamate ionotropic receptor NMDA type subunit 1 [K05208]
* Grin2a (101716707): glutamate ionotropic receptor NMDA type subunit 2A [K05209]
* Grin2b (101723091): glutamate ionotropic receptor NMDA type subunit 2B [K05210]
* Calm2 (101704751): calmodulin 2 [K02183]
* Calm1 (101713746): calmodulin 1 [K02183]
* Calm3 (101724181): calmodulin 3 [K02183]
* Calml3 (101716865): calmodulin like 3 [K02183]
* Calml5 (101725309): calmodulin like 5 [K02183]
* 101714220: calmodulin-like [K02183]
* Calml6 (101712577): calmodulin like 6 [K02183]
* Calml4 (101707626): calmodulin like 4 [K02183]
* Hras (101716053): HRas proto-oncogene, GTPase [K02833]
* Kras (101718997): KRAS proto-oncogene, GTPase [K07827]
* Nras (101719269): neuroblastoma RAS viral oncogene homolog [K07828]
* Mras (101709042): muscle RAS oncogene homolog [K07831]
* Rras (101723449): related RAS viral (r-ras) oncogene homolog [K07829]
* Rras2 (101722671): related RAS viral (r-ras) oncogene homolog 2 [K07830]
* Nf1 (101719382): neurofibromin 1 [K08052]
* Rasa1 (101713771): RAS p21 protein activator 1 [K04352]
* Rasa2 (101725433): RAS p21 protein activator 2 [K08053]
* Rasa3 (101724956): RAS p21 protein activator 3 [K12380]
* Rasa4b (101720607): RAS p21 protein activator 4B [K17630]
* Syngap1 (101710189): synaptic Ras GTPase activating protein 1 [K17631]
* Rasal1 (101697586): RAS protein activator like 1 [K17632]
* Rasal2 (101710345): RAS protein activator like 2 [K17633]
* Rasal3 (101725297): RAS protein activator like 3 [K17634]
* Rassf1 (101707605): Ras association domain family member 1 [K09850]
* Rassf5 (101697054): Ras association domain family member 5 [K08015]
* Stk4 (101704401): serine/threonine kinase 4 [K04411]
* Tiam1 (101711984): T-cell lymphoma invasion and metastasis 1 [K05731]
* Rac1 (101706434): ras-related C3 botulinum toxin substrate 1 (rho family, small GTP binding protein Rac1) [K04392]
* Rac2 (101725000): ras-related C3 botulinum toxin substrate 2 (rho family, small GTP binding protein Rac2) [K07860]
* Rac3 (101723777): ras-related C3 botulinum toxin substrate 3 (rho family, small GTP binding protein Rac3) [K07861]
* Pak1 (101713465): p21 (RAC1) activated kinase 1 [K04409; EC 2.7.11.1]
* Pak2 (101710712): p21 (RAC1) activated kinase 2 [K04410; EC 2.7.11.1]
* Pak3 (101712811): p21 (RAC1) activated kinase 3 [K05733; EC 2.7.11.1]
* Pak4 (101720492): p21 (RAC1) activated kinase 4 [K05734; EC 2.7.11.1]
* Pak5 (101697197): p21 (RAC1) activated kinase 5 [K05736; EC 2.7.11.1]
* Pak6 (101706200): p21 (RAC1) activated kinase 6 [K05735; EC 2.7.11.1]
* Rhoa (101710109): ras homolog family member A [K04513]
* Pik3ca (101711934): phosphatidylinositol-4,5-bisphosphate 3-kinase catalytic subunit alpha [K00922; EC 2.7.1.153]
* Pik3cb (101715249): phosphatidylinositol-4,5-bisphosphate 3-kinase catalytic subunit beta [K00922; EC 2.7.1.153]
* Pik3cd (101712941): phosphatidylinositol-4,5-bisphosphate 3-kinase catalytic subunit delta [K00922; EC 2.7.1.153]
* Pik3r2 (101718815): phosphoinositide-3-kinase regulatory subunit 2 [K02649]
* Pik3r3 (101717096): phosphatidylinositol 3-kinase regulatory subunit gamma [K02649]
* Pik3r1 (101703691): phosphoinositide-3-kinase regulatory subunit 1 [K02649]
* Akt1 (101700695): AKT serine/threonine kinase 1 [K04456; EC 2.7.11.1]
* Akt2 (101719164): AKT serine/threonine kinase 2 [K04456; EC 2.7.11.1]
* Akt3 (101701289): AKT serine/threonine kinase 3 [K04456; EC 2.7.11.1]
* Ikbkg (101712077): inhibitor of nuclear factor kappa B kinase subunit gamma [K07210]
* Chuk (101719306): conserved helix-loop-helix ubiquitous kinase [K04467; EC 2.7.11.10]
* Ikbkb (101711077): inhibitor of nuclear factor kappa B kinase subunit beta [K07209; EC 2.7.11.10]
* Nfkb1 (101696485): nuclear factor kappa B subunit 1 [K02580]
* Rela (101716738): RELA proto-oncogene, NF-kB subunit [K04735]
* Bad (101726042): BCL2 associated agonist of cell death [K02158]
* Bcl2l1 (101713410): BCL2 like 1 [K04570]
* 101720105: bcl-2-like protein 1 [K04570]
* Foxo4 (101714065): forkhead box O4 [K12358]
* Faslg (101698642): Fas ligand [K04389]
* Ralgapa1 (101708298): Ral GTPase activating protein catalytic alpha subunit 1 [K25768]
* Ralgapa2 (101726219): Ral GTPase activating protein catalytic alpha subunit 2 [K25768]
* 101701956: ral GTPase-activating protein subunit alpha-1-like [K25768]
* Ralgapb (101725900): Ral GTPase activating protein non-catalytic beta subunit [K25769]
* Ralgds (101700047): ral guanine nucleotide dissociation stimulator [K08732]
* Rgl1 (101714703): ral guanine nucleotide dissociation stimulator like 1 [K17635]
* Rgl2 (101717973): ral guanine nucleotide dissociation stimulator like 2 [K17636]
* Rala (101706563): RAS like proto-oncogene A [K07834]
* Ralb (101699253): RAS like proto-oncogene B [K07835]
* Pld1 (101700438): phospholipase D1 [K01115; EC 3.1.4.4]
* Pld2 (101713528): phospholipase D2 [K01115; EC 3.1.4.4]
* Exoc2 (101705272): exocyst complex component 2 [K17637]
* Tbk1 (101713766): TANK binding kinase 1 [K05410; EC 2.7.11.10]
* Rel (101699322): REL proto-oncogene, NF-kB subunit [K09254]
* Mapk9 (101698286): mitogen-activated protein kinase 9 [K04440; EC 2.7.11.24]
* Mapk8 (101715259): mitogen-activated protein kinase 8 [K04440; EC 2.7.11.24]
* Mapk10 (101712980): mitogen-activated protein kinase 10 [K04440; EC 2.7.11.24]
* Ralbp1 (101711056): ralA binding protein 1 [K08773]
* Cdc42 (101701374): cell division cycle 42 [K04393]
* 101711269: cell division control protein 42 homolog [K04393]
* Afdn (101702949): afadin, adherens junction formation factor [K05702]
* Shoc2 (101725341): SHOC2, leucine rich repeat scaffold protein [K19613]
* Raf1 (101721841): Raf-1 proto-oncogene, serine/threonine kinase [K04366; EC 2.7.11.1]
* Map2k1 (101715628): mitogen-activated protein kinase kinase 1 [K04368; EC 2.7.12.2]
* Map2k2 (101707562): mitogen-activated protein kinase kinase 2 [K04369; EC 2.7.12.2]
* Mapk1 (101706099): mitogen-activated protein kinase 1 [K04371; EC 2.7.11.24]
* Mapk3 (101702687): mitogen-activated protein kinase 3 [K04371; EC 2.7.11.24]
* Pla1a (101703405): phospholipase A1 member A [K13618; EC 3.1.1.111]
* Pla2g3 (101708051): phospholipase A2 group III [K01047; EC 3.1.1.4]
* Pla2g1b (101699902): phospholipase A2 group IB [K01047; EC 3.1.1.4]
* Pla2g10 (101696546): phospholipase A2 group X [K01047; EC 3.1.1.4]
* Pla2g12b (101702299): phospholipase A2 group XIIB [K01047; EC 3.1.1.4]
* Pla2g5 (101711308): phospholipase A2 group V [K01047; EC 3.1.1.4]
* Pla2g2e (101725417): phospholipase A2 group IIE [K01047; EC 3.1.1.4]
* LOC101725805 (101725805): phospholipase A2, membrane associated-like [K01047; EC 3.1.1.4]
* Pla2g2f (101726523): phospholipase A2 group IIF [K01047; EC 3.1.1.4]
* Pla2g2c (101696389): phospholipase A2 group IIC [K01047; EC 3.1.1.4]
* LOC101710939 (101710939): phospholipase A2, membrane associated [K01047; EC 3.1.1.4]
* LOC101711672 (101711672): phospholipase A2, membrane associated [K01047; EC 3.1.1.4]
* Pla2g12a (101706727): phospholipase A2 group XIIA [K01047; EC 3.1.1.4]
* Pla2g4e (101705849): phospholipase A2 group IVE [K16342; EC 3.1.1.4]
* Pla2g4f (101706202): phospholipase A2 group IVF [K16342; EC 3.1.1.4]
* Jmjd7 (101703792): phospholipase A2 group IVB [K16342; EC 3.1.1.4]
* Pla2g4d (101717491): phospholipase A2 group IVD [K16342; EC 3.1.1.4]
* Pla2g4c (101713091): phospholipase A2 group IVC [K16342; EC 3.1.1.4]
* Pla2g4a (101704061): phospholipase A2 group IVA [K16342; EC 3.1.1.4]
* Pla2g6 (101710669): phospholipase A2 group VI [K16343; EC 3.1.1.4]
* Pla2g16 (101712273): HRAS-like suppressor 3 [K16817; EC 3.1.1.32, 3.1.1.4]
* 101713128: HRAS-like suppressor 2 [K16817; EC 3.1.1.32, 3.1.1.4]
* Elk1 (101725319): ELK1, ETS transcription factor [K04375]
* Ets1 (101717727): ETS proto-oncogene 1, transcription factor [K02678]
* Ets2 (101715881): ETS proto-oncogene 2, transcription factor [K21932]
* Brap (101708618): BRCA1 associated protein [K10632; EC 2.3.2.27]
* Ksr1 (101698408): kinase suppressor of ras 1 [K14958]
* Ksr2 (101710530): kinase suppressor of ras 2 [K18529; EC 2.7.11.1]
* Rapgef5 (101700232): Rap guanine nucleotide exchange factor 5 [K08019]
* Rap1a (101698757): RAP1A, member of RAS oncogene family [K04353]
* Rap1b (101726671): RAP1B, member of RAS oncogene family [K07836]
* LOC101714409 (101714409): ras-related protein Rap-1b [K07836]
* Plce1 (101706315): phospholipase C epsilon 1 [K05860; EC 3.1.4.11]
* Prkca (101716044): protein kinase C alpha [K02677; EC 2.7.11.13]
* Prkcb (101722702): protein kinase C beta [K19662; EC 2.7.11.13]
* Prkcg (101698346): protein kinase C gamma [K19663; EC 2.7.11.13]
* Rin1 (101726644): Ras and Rab interactor 1 [K17638]
* Abl1 (101724428): ABL proto-oncogene 1, non-receptor tyrosine kinase [K06619; EC 2.7.10.2]
* Abl2 (101704827): ABL proto-oncogene 2, non-receptor tyrosine kinase [K08887; EC 2.7.10.2]
* Rab5a (101710661): RAB5A, member RAS oncogene family [K07887]
* Rab5b (101724150): RAB5B, member RAS oncogene family [K07888]
* Rab5c (101696324): RAB5C, member RAS oncogene family [K07889]
* Arf6 (101703058): ADP ribosylation factor 6 [K07941]
* 101701143: ADP-ribosylation factor 6-like [K07941]

Compounds on the reference map, across all species:
GDP; GTP; Calcium cation; Diacylglycerol; 3',5'-Cyclic AMP; D-myo-Inositol 1,4,5-trisphosphate; Phosphatidylinositol-3,4,5-trisphosphate

The pathway described above: Ras signaling pathway - Heterocephalus glaber (naked mole-rat)
KEGG pathway hgl04014
Class: Environmental Information Processing > Signal transduction

The Ras proteins are GTPases that function as molecular switches for signaling pathways regulating cell proliferation, survival, growth, migration, differentiation or cytoskeletal dynamism. Ras proteins transduce signals from extracellular growth factors by cycling between inactive GDP-bound and active GTP-bound states. The exchange of GTP for GDP on RAS is regulated by guanine nucleotide exchange factors (GEFs) and GTPase-activating proteins (GAPs). Activated RAS (RAS-GTP) regulates multiple cellular functions through effectors including Raf, phosphatidylinositol 3-kinase (PI3K) and Ral guanine nucleotide-dissociation stimulator (RALGDS).

Related pathways:
* MAPK signaling pathway; Rap1 signaling pathway; Calcium signaling pathway; Endocytosis; PI3K-Akt signaling pathway; T cell receptor signaling pathway; Long-term potentiation; Regulation of actin cytoskeleton
